EMBL GEMs Silicibacter lacuscaerulensis ITI 1157: Alternate Carbon Metabolism
Organism: Silicibacter lacuscaerulensis ITI 1157
84 reactions and 70 genes.
The model file names no subsystems; reactions are grouped by the subsystem or pathway that their identifiers have in BiGG, VMH, KEGG or MetaCyc, so a group may be only a fragment of its pathway.

- H+ + NADH + 2-Dehydro-D-gluconate -> D-Gluconate + NAD+ in the cytosol. 2-dehydro-D-gluconate reductase (NADH), encoded by WP_005981589.1.
- 5-Dehydro-D-gluconate + H+ + NADPH <-> D-Gluconate + NADP+ in the cytosol. 5-dehydro-D-gluconate reductase (EC 1.1.1.69), encoded by WP_005979470.1 or WP_005981180.1.
- H+ + NADPH + 2-Dehydro-D-gluconate -> D-Gluconate + NADP+ in the cytosol. 2-dehydro-D-gluconate reductase (NADPH) (EC 1.1.1.215), encoded by WP_005981589.1.
- H2O + 2-Hydroxyhepta-2-4-dienedioate -> 2,4-Dihydroxyhept-2-enedioate in the cytosol. 2hh24dd hydratase, no gene assigned.
- 2,4-Dihydroxyhept-2-enedioate -> Pyruvate + Succinic semialdehyde in the cytosol. 2,4-dihydroxyhept-2-ene-1,7-dioic acid aldolase (EC 4.1.2.52), encoded by WP_005979972.1.
- 2-Dehydro-3-deoxy-D-galactonate 6-phosphate <-> Glyceraldehyde 3-phosphate + Pyruvate in the cytosol. 2-dehydro-3-deoxy-6-phosphogalactonate aldolase (EC 4.1.2.55), encoded by WP_005977128.1.
- D-Ribulose 5-phosphate <-> D-Arabinose 5-phosphate in the cytosol. Arabinose-5-phosphate isomerase (EC 5.3.1.13), encoded by WP_005979344.1.
- Adenosine + H2O -> Adenine + D-Ribose in the cytosol. Adenosine hydrolase (EC 3.2.2.8), encoded by WP_040634060.1.
- ATP + D-Ribose -> ADP + H+ + Alpha-D-Ribose 5-phosphate in the cytosol. Ribokinase (EC 2.7.1.15), encoded by WP_005979836.1.
- D-Glyceraldehyde + H+ + NADH <-> Glycerol + NAD+ in the cytosol. Alcohol dehydrogenase (glycerol) (EC 1.1.1.72), encoded by WP_005977020.1 or WP_005980031.1.
- ATP + Glycerol -> ADP + Glycerol 3-phosphate + H+ in the cytosol. Glycerol kinase (EC 2.7.1.30), encoded by WP_005980099.1.
- Glycerol 3-phosphate + NADP+ <-> Dihydroxyacetone phosphate + H+ + NADPH in the cytosol. Glycerol-3-phosphate dehydrogenase (NADP) (EC 1.1.1.94), encoded by WP_005979741.1.
- NAD+ + Butanol <-> Butanal + H+ + NADH in the cytosol. Alcohol dehydrogenase (butanol) (EC 1.1.1, 1.1.1.-), encoded by WP_005977020.1.
- Butanal + H2O + NAD+ -> Butyrate (n-C4:0) + 2 H+ + NADH in the cytosol. Aldehyde dehydrogenase (butanal, NAD), encoded by WP_005980286.1.
- H2O + NAD+ + Phenylacetaldehyde <-> 2 H+ + NADH + Phenylacetic acid in the cytosol. Aldehyde dehydrogenase (phenylacetaldehyde, NAD) (EC 1.2.1.5), encoded by WP_005980118.1.
- ATP + CoA + Phenylacetic acid -> AMP + Phenylacetyl-CoA + Diphosphate in the cytosol. Phenylacetate-CoA ligase (EC 6.2.1.30), encoded by WP_005978269.1 or WP_040634431.1.
- H+ + NADPH + O2 + Phenylacetyl-CoA -> H2O + NADP+ + Ring 1,2-epoxyphenylacetyl-CoA in the cytosol. Ring 1,2-phenylacetyl-CoA epoxidase (NADPH), no gene assigned.
- Ring 1,2-epoxyphenylacetyl-CoA <-> 2-oxepin-2(3H)-ylideneacetyl-CoA in the cytosol. Ring 1,2-epoxyphenylacetyl-CoA isomerase (oxepin-CoA forming), encoded by WP_040634268.1.
- 2-oxepin-2(3H)-ylideneacetyl-CoA + 2 H2O + NADP+ -> 3-oxo-5,6-dehydrosuberyl-CoA + 2 H+ + NADPH in the cytosol. Oxepin-CoA hydrolase/ 3-oxo-5,6-dehydrosuberyl-CoA semialdehyde dehydrogenase (NADP+), encoded by WP_005978285.1.
- 3-oxo-5,6-dehydrosuberyl-CoA + CoA -> 2,3-dehydroadipyl-CoA + Acetyl-CoA in the cytosol. 3-oxo-5,6-dehydrosuberyl-CoA thiolase (EC 2.3.1.223), encoded by WP_005978243.1 and WP_040634268.1.
- 2,3-dehydroadipyl-CoA + H2O <-> (3S)-3-Hydroxyadipyl-CoA in the cytosol. 2,3-dehydroadipyl-CoA hydratase (EC 4.2.1.17), no gene assigned.
- (3S)-3-Hydroxyadipyl-CoA + NAD+ <-> H+ + NADH + 3-Oxoadipyl-CoA in the cytosol. 3-hydroxyadipyl-CoA dehydrogenase (NAD+) (EC 1.1.1.35), no gene assigned.
- H2O + NADP+ + Propanal -> 2 H+ + NADPH + Propionate (n-C3:0) in the cytosol. Aldehyde dehydrogenase (propanal, NADP), encoded by WP_005980286.1.
- ADP + Propanoyl phosphate <-> ATP + Propionate (n-C3:0) in the cytosol. Propionate kinase (EC 2.7.2.15), encoded by WP_005978537.1.
- Allantoate + 2 H+ + 2 H2O -> CO2 + 2 Ammonium + (-)-Ureidoglycolate in the cytosol. Allantoate amidohydrolase (EC 3.5.3.9), no gene assigned.
- D Arabinose <-> D-Ribulose in the cytosol. L-fucose isomerase (EC 5.3.1.3), encoded by WP_050775503.1.
- L-Arginine + H2O -> L-Citrulline + Ammonium in the cytosol. Arginine deiminase (EC 3.5.3.6), encoded by WP_005978623.1.
- H2O + Cyclic diguanosine monophosphate -> H+ + 5-Phosphoguanylyl(3->5)guanosine in the cytosol. 3,5-cyclic-nucleotide phosphodiesterase, encoded by WP_005979592.1 or WP_005983365.1 or WP_005983986.1 or WP_040633024.1 or WP_050775508.1.
- Cytidine + H2O -> Cytosine + D-Ribose in the cytosol. Cytidine hydrolase (EC 3.2.2.8), encoded by WP_005982697.1 or WP_040634060.1.
- ATP + Deoxyribose -> 2-Deoxy-D-ribose 5-phosphate + ADP + H+ in the cytosol. Deoxyribokinase (EC 2.7.1.15), encoded by WP_005979836.1.
- 2-Deoxy-D-ribose 5-phosphate -> Acetaldehyde + Glyceraldehyde 3-phosphate in the cytosol. Deoxyribose-phosphate aldolase (EC 4.1.2.4), encoded by WP_005980288.1.
- Acetaldehyde + H2O + NAD+ -> Acetate + 2 H+ + NADH in the cytosol. Aldehyde dehydrogenase (acetaldehyde, NAD) (EC 1.2.1.5), encoded by WP_005980011.1 or WP_005980118.1 or WP_005980286.1 or WP_073279638.1.
- Acetaldehyde + H2O + NADP+ -> Acetate + 2 H+ + NADPH in the cytosol. Aldehyde dehydrogenase (acetaldehyde, NADP) (EC 1.2.1.5), encoded by WP_005980118.1 or WP_005980286.1.
- Formyl-CoA + Oxalate <-> Formate + Oxalyl-CoA in the cytosol. Formyl-CoA Transferase (EC 2.8.3.16), encoded by WP_005980423.1.
- D-Galactonate -> 2-Dehydro-3-deoxy-D-galactonate + H2O in the cytosol. Galactonate dehydratase (EC 4.2.1.6), encoded by WP_005977128.1 or WP_005978112.1.
- 2-Dehydro-3-deoxy-D-galactonate + ATP -> 2-Dehydro-3-deoxy-D-galactonate 6-phosphate + ADP + H+ in the cytosol. 2-dehydro-3-deoxygalactonokinase (EC 2.7.1.58), encoded by WP_005977126.1.
- H2O + Melibiose -> D-Galactose + D-Glucose in the cytosol. A-galactosidase (melibiose) (EC 3.2.1.22), encoded by WP_005977119.1.
- ATP + D-Galactose <-> ADP + Alpha-D-Galactose 1-phosphate + H+ in the cytosol. Galactokinase (EC 2.7.1.6), no gene assigned.
- Alpha-D-Galactose 1-phosphate + UDPglucose <-> D-Glucose 1-phosphate + UDPgalactose in the cytosol. UDPglucose--hexose-1-phosphate uridylyltransferase (EC 2.7.7.12), no gene assigned.
- D-Glucose 1-phosphate <-> D-Glucose 6-phosphate in the cytosol. Phosphoglucomutase (EC 5.4.2.5), no gene assigned.
- UDPglucose <-> UDPgalactose in the cytosol. UDPglucose 4-epimerase (EC 5.1.3.2), encoded by WP_005978523.1 or WP_005979883.1.
- D-Glucuronate <-> D-Fructuronate in the cytosol. Glucuronate isomerase (D-glucuronate) (EC 5.3.1.12), no gene assigned.
- D-Mannonate + NAD+ <-> D-Fructuronate + H+ + NADH in the cytosol. Mannonate oxidoreductase (EC 1.1.1.57), encoded by WP_040633089.1.
- Hydroxypyruvate <-> 2-Hydroxy-3-oxopropanoate in the cytosol. Hydroxypyruvate isomerase (EC 5.3.1.22), encoded by WP_005980056.1.
- 2-Hydroxy-3-oxopropanoate + H+ + NADH <-> (R)-Glycerate + NAD+ in the cytosol. Tartronate semialdehyde reductase (EC 1.1.1.60), encoded by WP_005982011.1 or WP_081443835.1.
- H+ + Hydroxypyruvate + NADH -> (R)-Glycerate + NAD+ in the cytosol. Hydroxypyruvate reductase (NADH) (EC 1.1.1.81), encoded by WP_005978810.1 or WP_005980326.1 or WP_005981009.1 or WP_005981589.1.
- H+ + Hydroxypyruvate + NADPH -> (R)-Glycerate + NADP+ in the cytosol. Hydroxypyruvate reductase (NADPH) (EC 1.1.1.81), encoded by WP_005978810.1 or WP_005981589.1.
- Myo-Inositol + NADP+ <-> H+ + NADPH + 2-Inosose in the cytosol. Ketoinositol reductase, encoded by WP_005979487.1 or WP_005983845.1.
- H2O + Lactose -> D-Galactose + D-Glucose in the cytosol. B-galactosidase (EC 3.2.1.23), encoded by WP_005977132.1.
- H2O + L-Lactaldehyde + NAD+ -> 2 H+ + L-Lactate + NADH in the cytosol. Lactaldehyde dehydrogenase (EC 1.2.1.22), encoded by WP_005977021.1 or WP_005980031.1 or WP_005980118.1 or WP_005980286.1.
- H+ + L-Lactaldehyde + NADH <-> (S)-Propane-1,2-diol + NAD+ in the cytosol. Lacaldehyde reductase (S-propane-1,2-diol forming) (EC 1.1.1.77), no gene assigned.
- 2-Methylcitrate -> Cis-2-Methylaconitate + H2O in the cytosol. 2-methylcitrate dehydratase (EC 4.2.1.79), no gene assigned.
- Cis-2-Methylaconitate + H2O <-> Methylisocitrate in the cytosol. 2-methylisocitrate dehydratase (EC 4.2.1.99), encoded by WP_005982377.1.
- H2O + Maltoheptaose -> D-Glucose + Maltohexaose in the cytosol. Maltodextrin glucosidase (maltoheptaose) (EC 3.2.1.20), encoded by WP_005977146.1.
- H2O + Maltohexaose -> D-Glucose + Maltopentaose in the cytosol. Maltodextrin glucosidase (maltohexaose) (EC 3.2.1.20), encoded by WP_005977146.1.
- H2O + Maltopentaose -> D-Glucose + Maltotetraose in the cytosol. Maltodextrin glucosidase (maltopentaose) (EC 3.2.1.74), encoded by WP_005977146.1.
- H2O + Maltotetraose -> D-Glucose + Maltotriose in the cytosol. Maltodextrin glucosidase (maltotetraose), encoded by WP_005977146.1.
- H2O + Maltotriose -> D-Glucose + Maltose in the cytosol. Maltodextrin glucosidase (maltotriose) (EC 3.2.1.20), encoded by WP_005977146.1.
- Trehalose <-> Maltose in the cytosol. Maltose trehalose isomerase (EC 5.4.99.16), no gene assigned.
- Succinyl-CoA -> (S)-Methylmalonyl-CoA in the cytosol. Methylmalonyl-CoA mutase, encoded by WP_005977535.1.
- H+ + (S)-Methylmalonyl-CoA -> CO2 + Propanoyl-CoA in the cytosol. Methylmalonyl-CoA decarboxylase (EC 4.1.1.9), no gene assigned.
- Phosphate + Propanoyl-CoA -> CoA + Propanoyl phosphate in the cytosol. Phosphate acetyltransferase (EC 2.3.1.8), encoded by WP_005980553.1.
- (R)-Methylmalonyl-CoA <-> (S)-Methylmalonyl-CoA in the cytosol. Methylmalonyl-CoA epimerase (EC 5.1.99.1), encoded by WP_005979166.1 or WP_005981618.1.
- Succinyl-CoA -> (R)-Methylmalonyl-CoA in the cytosol. Methylmalonyl-CoA mutase (EC 5.4.99.2), encoded by WP_005977535.1.
- D-Mannonate -> 2-Dehydro-3-deoxy-D-gluconate + H2O in the cytosol. D-mannonate hydrolyase (EC 4.2.1.8), no gene assigned.
- Succinyl-CoA + 3-Methylbutanoic acid <-> Succinate + Isovaleryl-CoA in the cytosol. 3-oxoacid CoA-transferase (Succinyl-CoA: 3-methylbutanoate), no gene assigned.
- 4-Methyl-2-oxopentanoate + CoA + Ferredoxin (oxidized form 4:2) <-> CO2 + H+ + Isovaleryl-CoA + Ferredoxin (reduced form 4:2) in the cytosol. 4-methyl-2-oxopentaoate dehydrogenase (ferredoxin), no gene assigned.
- (S)-3-Methyl-2-oxopentanoate + CoA + Ferredoxin (oxidized form 4:2) <-> CO2 + H+ + 2-Methylbutanoyl-CoA + Ferredoxin (reduced form 4:2) in the cytosol. 3-methyl-2-oxopentanoate dehydrogenase (ferredoxin), no gene assigned.
- 2-Phosphoglycolate + H2O -> Glycolate + Phosphate in the cytosol. Phosphoglycolate phosphatase (EC 3.1.3.18), encoded by WP_005978536.1 or WP_005980194.1 or WP_005984083.1.
- Glycolate + Ubiquinone-8 -> Glyoxylate + Ubiquinol-8 in the cytosol. Glycolate oxidase, encoded by (WP_005979407.1 and WP_005979408.1) or (WP_005979405.1 and WP_005979407.1 and WP_005979408.1).
- Glycolate + Menaquinone 8 -> Glyoxylate + Menaquinol 8 in the cytosol. Glycolate oxidase, encoded by (WP_005979407.1 and WP_005979408.1) or (WP_005979405.1 and WP_005979407.1 and WP_005979408.1).
- 2-Demethylmenaquinone 8 + Glycolate -> 2-Demethylmenaquinol 8 + Glyoxylate in the cytosol. Glycolate oxidase, encoded by (WP_005979407.1 and WP_005979408.1) or (WP_005979405.1 and WP_005979407.1 and WP_005979408.1).
- D-Mannose 1-phosphate <-> D-Mannose 6-phosphate in the cytosol. Phosphomannomutase (EC 5.4.2.8), encoded by WP_005979769.1 or WP_005981647.1.
- H2O + D-Mannose 6-phosphate -> D-Mannose + Phosphate in the cytosol. Mannose 6-phosphate phosphatase, encoded by WP_050775523.1.
- ATP + D-Mannose -> ADP + H+ + D-Mannose 6-phosphate in the cytosol. Hexokinase (D-mannose:ATP) (EC 2.7.1.7), no gene assigned.
- H2O + Sucrose -> D-Fructose + D-Glucose in the cytosol. Sucrose hydrolyzing enzyme (EC 3.2.1.48), encoded by WP_005977146.1.
- ATP + D-Fructose -> ADP + D-Fructose 6-phosphate + H+ in the cytosol. Hexokinase (D-fructose:ATP) (EC 2.7.1.4), encoded by WP_005977158.1 or WP_005980223.1.
- H2O + Uridine -> D-Ribose + Uracil in the cytosol. Uridine hydrolase (EC 3.2.2.3), encoded by WP_005982697.1 or WP_040634060.1.
- D-Xylose <-> D-Xylulose in the cytosol. Xylose isomerase (EC 5.3.1.5), no gene assigned.
- ATP + D-Xylulose -> ADP + H+ + D-Xylulose 5-phosphate in the cytosol. Xylulokinase (EC 2.7.1.17), encoded by WP_005977312.1.
- Gamma-glutamyl-gamma-butyraldehyde + H2O + NADP+ <-> Gamma-glutamyl-gamma aminobutyric acid + 2 H+ + NADPH in the cytosol. Gamma-glutamyl-gamma aminobutyric acid dehydrogenase (EC 1.2.1.-), encoded by WP_005980118.1.
- Gamma-glutamyl-gamma aminobutyric acid + H2O -> 4-Aminobutanoate + L-Glutamate in the cytosol. Gamma-glutamyl-gamma-aminobutyric acid hydrolase (EC 3.5.1.94), encoded by WP_005984117.1.
- ATP + L-Glutamate + Putrescine -> ADP + Gamma-glutamyl-putrescine + H+ + Phosphate in the cytosol. Gamma glutamyl putrescine synthase (EC 6.3.1.11), encoded by WP_005982147.1 or WP_005982151.1.
- Gamma-glutamyl-putrescine + H2O + O2 -> Gamma-glutamyl-gamma-butyraldehyde + Hydrogen peroxide + Ammonium in the cytosol. Gamma glutamyl putrescine oxidase, encoded by WP_005982145.1.

Genes: WP_005981589.1, WP_005979470.1, WP_005981180.1, WP_005979344.1, WP_040634060.1, WP_005977020.1, WP_005980031.1, WP_005980118.1, WP_005980011.1, WP_005980286.1, WP_073279638.1, WP_050775503.1, WP_005978623.1, WP_005979592.1, WP_005983365.1, WP_005983986.1, WP_040633024.1, WP_050775508.1, WP_005982697.1, WP_005977126.1, WP_005977128.1, WP_005979972.1, WP_005979836.1, WP_005980288.1, WP_005980423.1, WP_005979741.1, WP_005978112.1, WP_005977119.1, WP_005984117.1, WP_005982145.1, WP_005982147.1, WP_005982151.1, WP_005979407.1, WP_005979408.1, WP_005979405.1, WP_005980099.1, WP_005977158.1, WP_005980223.1, WP_005980056.1, WP_005978810.1, WP_005980326.1, WP_005981009.1, WP_005979487.1, WP_005983845.1, WP_005977132.1, WP_005977021.1, WP_040633089.1, WP_005982377.1, WP_005977146.1, WP_005979166.1, WP_005981618.1, WP_005977535.1, WP_050775523.1, WP_005978285.1, WP_005978243.1, WP_040634268.1, WP_005978269.1, WP_040634431.1, WP_005978536.1, WP_005980194.1, WP_005984083.1, WP_005979769.1, WP_005981647.1, WP_005978537.1, WP_005980553.1, WP_005982011.1, WP_081443835.1, WP_005978523.1, WP_005979883.1, WP_005977312.1